Biotin biosynthesis in Paracoccus haeundaensis

Class: Cofactor biosynthesis. Proteins placed by automatic annotation (unreviewed entries).

Sub-pathway: 7,8-diaminononanoate from 8-amino-7-oxononanoate (SAM route)
Step 1 of 1: adenosylmethionine--8-amino-7-oxononanoate transaminase (EC 2.6.1.62). Genes: bioA (FHD67_03555, A0A5C4RAN0)
  (8S)-8-amino-7-oxononanoate + S-adenosyl-L-methionine = S-adenosyl-4-methylsulfanyl-2-oxobutanoate + (7R,8S)-7,8-diammoniononanoate [RHEA:16861]

Sub-pathway: biotin from 7,8-diaminononanoate
Step 1 of 2: dethiobiotin synthase (EC 6.3.3.3). Genes: bioD (FHD67_03560, A0A5C4R9X0)
  (7R,8S)-7,8-diammoniononanoate + CO2 + ATP = (4R,5S)-dethiobiotin + ADP + phosphate + 3 H(+) [RHEA:15805]
  (7R,8S)-8-amino-7-(carboxyamino)nonanoate + ATP = (4R,5S)-dethiobiotin + ADP + phosphate + H(+) [RHEA:63684]
Step 2 of 2: biotin synthase (EC 2.8.1.6). Genes: bioB (FHD67_03570, A0A5C4R9Q5)
  (4R,5S)-dethiobiotin + (sulfur carrier)-SH + 2 reduced [2Fe-2S]-[ferredoxin] + 2 S-adenosyl-L-methionine = (sulfur carrier)-H + biotin + 2 5'-deoxyadenosine + 2 L-methionine + 2 oxidized [2Fe-2S]-[ferredoxin] [RHEA:22060]
